One subsystem of EMBL GEMs Flavobacterium frigoris DSM 15719, a genome-scale metabolic model of Flavobacterium frigoris DSM 15719: 3 reactions and 2 genes.
The model file names no subsystems; reactions are grouped by the subsystem or pathway that their identifiers have in BiGG, VMH, KEGG or MetaCyc, so a group may be only a fragment of its pathway.

- H2O + (R)-S-Lactoylglutathione -> Reduced glutathione + H+ + D-Lactate in the cytosol. Hydroxyacylglutathione hydrolase (EC 3.1.2.6), encoded by WP_074722762.1.
- Dihydroxyacetone phosphate -> Methylglyoxal + Phosphate in the cytosol. Methylglyoxal synthase (EC 4.2.3.3), encoded by WP_074721466.1 (can also be spontaneous).
- H+ + Methylglyoxal + NADPH -> L-Lactaldehyde + NADP+ in the cytosol. L-Lactaldehyde:NADP+ 1-oxidoreductase (EC 1.2.1.49), no gene assigned.

Genes: WP_074722762.1, WP_074721466.1

Subsystem: Methylglyoxal Metabolism